# Glycosaminoglycan biosynthesis - chondroitin sulfate / dermatan sulfate - Chlorocebus sabaeus (green monkey)
KEGG pathway csab00532
Organism: Chlorocebus sabaeus (green monkey) (Eukaryotes > Animals > Mammals > Primates)
Projected from a reference pathway through KEGG orthologs, so not all of it need apply to this organism.
Class: Metabolism > Glycan biosynthesis and metabolism

[Glycosaminoglycan biosynthesis, linkage tetrasaccharide (module M00057, complete in this genome)]
Step 1: [Protein]-L-serine => (Xyl)1 (Ser)1. UDP-D-xylose + [Protein]-L-serine <=> UDP + G00154 (R05925, EC 2.4.2.26). Catalysed by protein xylosyltransferase: XYLT1 (103228945), XYLT2 (103242938).
Step 2: (Xyl)1 (Ser)1 => (Gal)1 (Xyl)1 (Ser)1. UDP-D-galactose + G00154 <=> UDP + G00155 (R05926, EC 2.4.1.133). Catalysed by xylosylprotein 4-beta-galactosyltransferase: B4GALT7 (103245067).
Step 3: (Gal)1 (Xyl)1 (Ser)1 => (Gal)2 (Xyl)1 (Ser)1. UDP-D-galactose + G00155 <=> UDP + G00156 (R05927, EC 2.4.1.134). Catalysed by galactosylxylosylprotein 3-beta-galactosyltransferase: B3GALT6 (103225816).
Step 4: (Gal)2 (Xyl)1 (Ser)1 => (Gal)2 (GlcA)1 (Xyl)1 (Ser)1. UDP-D-glucuronate + G00156 <=> UDP + G00157 (R05928, EC 2.4.1.135). Catalysed by galactosylgalactosylxylosylprotein 3-beta-glucuronosyltransferase 3: B3GAT3 (103234006).

[Glycosaminoglycan biosynthesis, chondroitin sulfate backbone (module M00058, complete in this genome)]
Step 1: (Gal)2 (GlcA)1 (Xyl)1 (Ser)1 => (Gal)2 (GalNAc)1 (GlcA)1 (Xyl)1 (Ser)1. UDP-N-acetyl-D-galactosamine + G00157 <=> UDP + G00158 (R05929, EC 2.4.1.174). Catalysed by chondroitin sulfate N-acetylgalactosaminyltransferase 1/2: CSGALNACT2 (103215756), CSGALNACT1 (103215414).
Step 2: (Gal)2 (GalNAc)1 (GlcA)1 (Xyl)1 (Ser)1 => (Gal)2 (GalNAc)1 (GlcA)2 (Xyl)1 (Ser)1. UDP-D-glucuronate + G00158 <=> UDP + G00159 (R05931, EC 2.4.1.226). Catalysed by chondroitin polymerizing factor: CHPF (103217919); chondroitin polymerizing factor 2: CHPF2 (103227251); chondroitin sulfate synthase: CHSY3 (103244479), CHSY1 (103231288).
Step 3: (Gal)2 (GalNAc)1 (GlcA)2 (Xyl)1 (Ser)1 => (Gal)2 (GalNAc)2 (GlcA)2 (Xyl)1 (Ser)1. UDP-N-acetyl-D-galactosamine + G00159 <=> UDP + G00160 (R05932, EC 2.4.1.175). Catalysed by chondroitin polymerizing factor: CHPF; chondroitin sulfate synthase: CHSY3, CHSY1.

[Further reactions]
  Chondroitin <=> Dermatan (R04104, EC 5.1.3.19). Catalysed by chondroitin-glucuronate 5-epimerase: DSE (103240515), DSEL (103244132).

[Other genes on the map]
  CHST11 (103238996): carbohydrate sulfotransferase 11 [K01017; EC 2.8.2.5]
  CHST12 (103246866): carbohydrate sulfotransferase 12 [K04742; EC 2.8.2.5]
  CHST13 (103228121): carbohydrate sulfotransferase 13 [K07779; EC 2.8.2.5]
  CHST3 (103216033): carbohydrate sulfotransferase 3 [K01020; EC 2.8.2.17]
  CHST7 (103231874): carbohydrate sulfotransferase 7 [K04743; EC 2.8.2.17]
  CHST15 (103216659): carbohydrate sulfotransferase 15 [K08106; EC 2.8.2.33]
  UST (103240172): uronyl 2-sulfotransferase [K03193; EC 2.8.2.-]
  CHST14 (103245830): carbohydrate sulfotransferase 14 [K08105; EC 2.8.2.35]

[Modules complete in this genome]
  Glycosaminoglycan biosynthesis, linkage tetrasaccharide (M00057)
  Glycosaminoglycan biosynthesis, chondroitin sulfate backbone (M00058)
